A KEGG organism pathway
Organism: Nocardia nova (Prokaryotes > Bacteria > Actinomycetota > Nocardia)
Derived from the reference map by orthology, which does not show that the pathway is active here.

Reaction sequence 1
1) UDP => dUDP. dUDP + Thioredoxin disulfide + H2O <=> Thioredoxin + UDP (R02018, EC 1.17.4.1). Catalysed by ribonucleoside-diphosphate reductase alpha chain: nrdE (NONO_c19630); ribonucleoside-diphosphate reductase beta chain: nrdF (NONO_c19670), NONO_c67650.
2) dUDP <=> dUTP. ATP + dUDP <=> ADP + dUTP (R02331, EC 2.7.4.6). Catalysed by nucleoside-diphosphate kinase: ndk (NONO_c59310).
3) dUTP => dUMP. dUTP + H2O <=> dUMP + Diphosphate (R02100, EC 3.6.1.23). Catalysed by dUTP diphosphatase: dut (NONO_c53060).
4) dUMP => dTMP. dUMP + 5,10-Methylenetetrahydrofolate <=> Dihydrofolate + dTMP (R02101, EC 2.1.1.45). Catalysed by thymidylate synthase: thyA (NONO_c68270).
5) dTMP => dTDP. ATP + dTMP <=> ADP + dTDP (R02094, EC 2.7.4.9). Catalysed by dTMP kinase: tmk (NONO_c63140).
6) dTDP <=> dTTP. ATP + dTDP <=> ADP + dTTP (R02093, EC 2.7.4.6). Catalysed by nucleoside-diphosphate kinase: ndk.

Reaction sequence 2
1) UMP <=> UDP. ATP + UMP <=> ADP + UDP (R00158, EC 2.7.4.22). Catalysed by uridylate kinase: pyrH (NONO_c55860).
2) UDP <=> UTP. ATP + UDP <=> ADP + UTP (R00156, EC 2.7.4.6). Catalysed by nucleoside-diphosphate kinase: ndk.
3) UTP => CTP. ATP + UTP + Ammonia <=> ADP + Orthophosphate + CTP (R00571, EC 6.3.4.2). Catalysed by CTP synthase: pyrG (NONO_c25970). Alternatively: ATP + UTP + L-Glutamine + H2O <=> ADP + Orthophosphate + CTP + L-Glutamate (R00573, EC 6.3.4.2). Catalysed by CTP synthase: pyrG.
4) CTP <=> CDP. ATP + CDP <=> ADP + CTP (R00570, EC 2.7.4.6). Catalysed by nucleoside-diphosphate kinase: ndk.

Reaction sequence 3
1) ADP => dADP. dADP + Thioredoxin disulfide + H2O <=> Thioredoxin + ADP (R02017, EC 1.17.4.1). Catalysed by ribonucleoside-diphosphate reductase alpha chain: nrdE; ribonucleoside-diphosphate reductase beta chain: nrdF, NONO_c67650.
2) dADP => dATP. ATP + dADP <=> ADP + dATP (R01137, EC 2.7.4.6). Catalysed by nucleoside-diphosphate kinase: ndk.
3) New starting compound: GDP => dGDP. dGDP + Thioredoxin disulfide + H2O <=> GDP + Thioredoxin (R02019, EC 1.17.4.1). Catalysed by ribonucleoside-diphosphate reductase alpha chain: nrdE; ribonucleoside-diphosphate reductase beta chain: nrdF, NONO_c67650.
4) dGDP => dGTP. ATP + dGDP <=> ADP + dGTP (R01857, EC 2.7.4.6). Catalysed by nucleoside-diphosphate kinase: ndk.
5) New starting compound: CDP => dCDP. dCDP + Thioredoxin disulfide + H2O <=> Thioredoxin + CDP (R02024, EC 1.17.4.1). Catalysed by ribonucleoside-diphosphate reductase alpha chain: nrdE; ribonucleoside-diphosphate reductase beta chain: nrdF, NONO_c67650.
6) dCDP <=> dCTP. ATP + dCDP <=> ADP + dCTP (R02326, EC 2.7.4.6). Catalysed by nucleoside-diphosphate kinase: ndk.
7) New starting compound: UDP => dUDP. Reaction R02018 (nrdE, nrdF, NONO_c67650), as in step 1 of reaction sequence 1.
8) dUDP <=> dUTP. Reaction R02331 (ndk), as in step 2 of reaction sequence 1.

Reaction sequence 4
1) L-Glutamine => Carbamoyl phosphate. 2 ATP + L-Glutamine + HCO3- + H2O <=> 2 ADP + Orthophosphate + L-Glutamate + Carbamoyl phosphate (R00575, EC 6.3.5.5). Catalysed by carbamoyl-phosphate synthase large subunit: carB (NONO_c45190); carbamoyl-phosphate synthase small subunit: carA (NONO_c45200).
2) Carbamoyl phosphate => N-Carbamoyl-L-aspartate. Carbamoyl phosphate + L-Aspartate <=> Orthophosphate + N-Carbamoyl-L-aspartate (R01397, EC 2.1.3.2). Catalysed by aspartate carbamoyltransferase catalytic subunit: pyrB (NONO_c45240).
3) N-Carbamoyl-L-aspartate <=> (S)-Dihydroorotate. (S)-Dihydroorotate + H2O <=> N-Carbamoyl-L-aspartate (R01993, EC 3.5.2.3). Catalysed by dihydroorotase: pyrC (NONO_c45220).
4) (S)-Dihydroorotate <=> Orotate. (S)-Dihydroorotate + Quinone <=> Orotate + Hydroquinone (R01868, EC 1.3.5.2). Catalysed by dihydroorotate dehydrogenase: pyrD (NONO_c37400).
5) Orotate + 5-Phospho-alpha-D-ribose 1-diphosphate <=> Orotidine 5'-phosphate. Orotidine 5'-phosphate + Diphosphate <=> Orotate + 5-Phospho-alpha-D-ribose 1-diphosphate (R01870, EC 2.4.2.10). Catalysed by orotate phosphoribosyltransferase: pyrE (NONO_c72630).
6) Orotidine 5'-phosphate => UMP. Orotidine 5'-phosphate <=> UMP + CO2 (R00965, EC 4.1.1.23). Catalysed by orotidine-5'-phosphate decarboxylase: pyrF (NONO_c45170).

Further reactions
- Uracil => (Z)-3-Ureidoacrylate peracid. Uracil + Reduced FMN + Oxygen <=> (Z)-3-Ureidoacrylate peracid + FMN (R09936, EC 1.14.99.46). Catalysed by pyrimidine oxygenase: NONO_c26560.
- Uracil => UMP. UMP + Diphosphate <=> Uracil + 5-Phospho-alpha-D-ribose 1-diphosphate (R00966, EC 2.4.2.9). Catalysed by uracil phosphoribosyltransferase: upp (NONO_c11230); pyrimidine operon attenuation protein / uracil phosphoribosyltransferase: pyrR (NONO_c45250).
- UMP => Uridine. UMP + H2O <=> Uridine + Orthophosphate (R00963, EC 3.1.3.5). Catalysed by 5'-nucleotidase: NONO_c21370; 5'-nucleotidase: NONO_c72260.
- Uridine => UMP. ATP + Uridine <=> ADP + UMP (R00964, EC 2.7.1.48). Catalysed by uridine kinase: NONO_c67010.
- Uridine => UMP. UTP + Uridine <=> UDP + UMP (R00967). Catalysed by uridine kinase: NONO_c67010.
- Uridine => UMP. GTP + Uridine <=> GDP + UMP (R00968, EC 2.7.1.48). Catalysed by uridine kinase: NONO_c67010.
- Uridine => UMP. ITP + Uridine <=> IDP + UMP (R00970). Catalysed by uridine kinase: NONO_c67010.
- Uridine => UMP. dGTP + Uridine <=> dGDP + UMP (R01880). Catalysed by uridine kinase: NONO_c67010.
- Uridine => UMP. dTTP + Uridine <=> dTDP + UMP (R02097). Catalysed by uridine kinase: NONO_c67010.
- Uridine => UMP. dCTP + Uridine <=> dCDP + UMP (R02327). Catalysed by uridine kinase: NONO_c67010.
- Uridine => UMP. dUTP + Uridine <=> dUDP + UMP (R02332). Catalysed by uridine kinase: NONO_c67010.
- dUMP => dUDP. ATP + dUMP <=> ADP + dUDP (R02098, EC 2.7.4.9). Catalysed by dTMP kinase: tmk.
- dUMP => Deoxyuridine. dUMP + H2O <=> Deoxyuridine + Orthophosphate (R02102, EC 3.1.3.5). Catalysed by 5'-nucleotidase: NONO_c21370; 5'-nucleotidase: NONO_c72260.
- Deoxyuridine <=> Uracil. Deoxyuridine + Orthophosphate <=> Uracil + 2-Deoxy-D-ribose 1-phosphate (R02484, EC 2.4.2.4). Catalysed by thymidine phosphorylase: deoA (NONO_c11160).
- dTMP => Thymidine. dTMP + H2O <=> Thymidine + Orthophosphate (R01569, EC 3.1.3.5). Catalysed by 5'-nucleotidase: NONO_c21370; 5'-nucleotidase: NONO_c72260.
- Thymidine <=> Thymine + 2-Deoxy-D-ribose 1-phosphate. Thymidine + Orthophosphate <=> Thymine + 2-Deoxy-D-ribose 1-phosphate (R01570, EC 2.4.2.4). Catalysed by thymidine phosphorylase: deoA.
- dTTP => dTMP. dTTP + H2O <=> dTMP + Diphosphate (R11323, EC 3.6.1.9, 3.6.1.-). Catalysed by nucleoside triphosphate diphosphatase: mazG (NONO_c66250); nucleoside triphosphate pyrophosphatase: NONO_c11470.
- UTP => UMP. UTP + H2O <=> UMP + Diphosphate (R00662, EC 3.6.1.9, 3.6.1.-). Catalysed by nucleoside triphosphate diphosphatase: mazG; nucleoside triphosphate pyrophosphatase: NONO_c11470.
- CTP => CMP. CTP + H2O <=> CMP + Diphosphate (R00515, EC 3.6.1.9, 3.6.1.-). Catalysed by nucleoside triphosphate diphosphatase: mazG; nucleoside triphosphate pyrophosphatase: NONO_c11470.
- Cytidine => CMP. ATP + Cytidine <=> ADP + CMP (R00513, EC 2.7.1.48). Catalysed by uridine kinase: NONO_c67010.
- CMP => Cytidine. CMP + H2O <=> Cytidine + Orthophosphate (R00511, EC 3.1.3.5). Catalysed by 5'-nucleotidase: NONO_c21370; 5'-nucleotidase: NONO_c72260.
- Cytidine => CMP. UTP + Cytidine <=> UDP + CMP (R00516). Catalysed by uridine kinase: NONO_c67010.
- CMP <=> CDP. ATP + CMP <=> ADP + CDP (R00512, EC 2.7.4.25). Catalysed by CMP/dCMP kinase: cmk (NONO_c26050).
- dCMP => Deoxycytidine. dCMP + H2O <=> Deoxycytidine + Orthophosphate (R01664, EC 3.1.3.5). Catalysed by 5'-nucleotidase: NONO_c21370; 5'-nucleotidase: NONO_c72260.
- dCMP <=> dCDP. ATP + dCMP <=> ADP + dCDP (R01665, EC 2.7.4.25). Catalysed by CMP/dCMP kinase: cmk.
- 2'-Deoxy-5-hydroxymethylcytidine-5'-diphosphate => 2'-Deoxy-5-hydroxymethylcytidine-5'-triphosphate. 2'-Deoxy-5-hydroxymethylcytidine-5'-diphosphate + ATP <=> 2'-Deoxy-5-hydroxymethylcytidine-5'-triphosphate + ADP (R00139, EC 2.7.4.6). Catalysed by nucleoside-diphosphate kinase: ndk.
- Deoxycytidine => Deoxyuridine. Deoxycytidine + H2O <=> Deoxyuridine + Ammonia (R02485, EC 3.5.4.5). Catalysed by cytidine deaminase: NONO_c11150.
- dCTP => dUTP. dCTP + H2O <=> dUTP + Ammonia (R02325, EC 3.5.4.13). Catalysed by dCTP deaminase: dcd (NONO_c73040).
- Cytidine => CMP. GTP + Cytidine <=> GDP + CMP (R00517, EC 2.7.1.48). Catalysed by uridine kinase: NONO_c67010.
- Cytidine => CMP. dATP + Cytidine <=> dADP + CMP (R01548). Catalysed by uridine kinase: NONO_c67010.
- Cytidine => Uridine. Cytidine + H2O <=> Uridine + Ammonia (R01878, EC 3.5.4.5). Catalysed by cytidine deaminase: NONO_c11150.
- Cytidine => CMP. dGTP + Cytidine <=> dGDP + CMP (R02091). Catalysed by uridine kinase: NONO_c67010.
- Cytidine => CMP. dCTP + Cytidine <=> dCDP + CMP (R02371). Catalysed by uridine kinase: NONO_c67010.
- Cytidine => CMP. dUTP + Cytidine <=> dUDP + CMP (R02372). Catalysed by uridine kinase: NONO_c67010.

Name of this pathway: Pyrimidine metabolism - Nocardia nova
KEGG pathway nno00240
Class: Metabolism > Nucleotide metabolism

Modules complete in this genome
- Pyrimidine ribonucleotide biosynthesis, UMP => UDP/UTP,CDP/CTP (M00052)
- Deoxyribonucleotide biosynthesis, ADP/GDP/CDP/UDP => dATP/dGTP/dCTP/dUTP (M00053)
- Pyrimidine deoxyribonucleotide biosynthesis, UDP => dTTP (M00938)
